Pathway: Galactose metabolism - Aquitalea magnusonii
KEGG pathway amah00052
Organism: Aquitalea magnusonii (Prokaryotes > Bacteria > Betaproteobacteria > Aquitalea)
Projected from a reference pathway through KEGG orthologs, so not all of it need apply to this organism.
Class: Metabolism > Carbohydrate metabolism

## Galactonate degradation, De Ley-Doudoroff pathway, galactonate => glycerate-3P (module M00552, complete in this genome)
Step 1: D-Galactonate => 2-Dehydro-3-deoxy-D-galactonate. D-Galactonate <=> 2-Dehydro-3-deoxy-D-galactonate + H2O (R03033, EC 4.2.1.6). Catalysed by galactonate dehydratase: DLM_3590, DLM_1002.
Step 2: 2-Dehydro-3-deoxy-D-galactonate => 2-Dehydro-3-deoxy-6-phospho-D-galactonate. ATP + 2-Dehydro-3-deoxy-D-galactonate <=> ADP + 2-Dehydro-3-deoxy-6-phospho-D-galactonate (R03387, EC 2.7.1.58). Catalysed by 2-dehydro-3-deoxygalactonokinase: DLM_3583.
Step 3: 2-Dehydro-3-deoxy-6-phospho-D-galactonate => D-Glyceraldehyde 3-phosphate. 2-Dehydro-3-deoxy-6-phospho-D-galactonate <=> Pyruvate + D-Glyceraldehyde 3-phosphate (R01064, EC 4.1.2.21). Catalysed by 2-dehydro-3-deoxyphosphogalactonate aldolase: DLM_3589.
Step 4: D-Glyceraldehyde 3-phosphate => 3-Phospho-D-glyceroyl phosphate. D-Glyceraldehyde 3-phosphate + Orthophosphate + NAD+ <=> 3-Phospho-D-glyceroyl phosphate + NADH + H+ (R01061, EC 1.2.1.12). Catalysed by glyceraldehyde 3-phosphate dehydrogenase (phosphorylating): DLM_3750, DLM_4037.
Step 5: 3-Phospho-D-glyceroyl phosphate => 3-Phospho-D-glycerate. ATP + 3-Phospho-D-glycerate <=> ADP + 3-Phospho-D-glyceroyl phosphate (R01512, EC 2.7.2.3). Catalysed by phosphoglycerate kinase: DLM_4036.

## Further reactions
D-Galactose <=> alpha-D-Galactose (R10619, EC 5.1.3.3). Catalysed by aldose 1-epimerase: DLM_3591.
D-Tagatose 6-phosphate <=> D-Tagatose 1,6-bisphosphate. D-Tagatose 6-phosphate + ATP <=> D-Tagatose 1,6-bisphosphate + ADP (R03236, EC 2.7.1.11). Catalysed by ATP-dependent phosphofructokinase / diphosphate-dependent phosphofructokinase: DLM_0690.
alpha-D-Glucose <=> alpha-D-Glucose 6-phosphate. ATP + alpha-D-Glucose <=> ADP + alpha-D-Glucose 6-phosphate (R01786, EC 2.7.1.2). Catalysed by glucokinase: DLM_4148.
D-Glucose 1-phosphate <=> UDP-glucose. UTP + D-Glucose 1-phosphate <=> Diphosphate + UDP-glucose (R00289, EC 2.7.7.9). Catalysed by UTP--glucose-1-phosphate uridylyltransferase: DLM_4536.
D-Glucose 1-phosphate <=> alpha-D-Glucose 6-phosphate (R00959, EC 5.4.2.2). Catalysed by phosphomannomutase / phosphoglucomutase: DLM_1866.

## Modules complete in this genome
Galactonate degradation, De Ley-Doudoroff pathway, galactonate => glycerate-3P (M00552)
